# tioguanine pharmacokinetics pathway

Organism: Rattus rattus
Source: Rat Genome Database Pathway Ontology annotations
Evidence codes: ISO sequence orthology

The pathway of processing - absorption, distribution, metabolism or elimination - of tioguanine. Genetic variations can result in changes in the availability of the drug.

Genes annotated directly (1):
- Hprt1 (hypoxanthine phosphoribosyltransferase 1): ISO from SMPDB

Identifier: PW:0002393
Parent terms: is a tioguanine drug pathway
